# BnaA02g25380D targets

Organism: Brassica napus
Source: PlantRegMap
Method: promoter motif matches that lie in conserved elements or pass the FunTFBS conservation filter

Targets with a functional binding site (FunTFBS) (145):
BnaA01g01140D, BnaA01g01800D, BnaA01g09840D, BnaA01g12360D, BnaA01g25390D, BnaA01g25400D, BnaA01g26770D, BnaA01g26780D, BnaA02g01070D, BnaA02g14110D, BnaA02g15410D, BnaA02g17680D, BnaA02g18970D, BnaA02g28200D, BnaA02g35480D, BnaA03g21090D, BnaA03g22970D, BnaA03g26790D, BnaA03g31010D, BnaA03g40370D, BnaA03g42620D, BnaA03g43890D, BnaA03g44620D, BNAA03G51540D, BnaA03g53530D,
BnaA04g02660D, BnaA04g02820D, BnaA04g05490D, BnaA04g05670D, BnaA04g24330D, BnaA04g28130D, BnaA04g29470D, BnaA05g09070D, BnaA05g30290D, BnaA06g18810D, BnaA06g21760D, BnaA06g28820D, BnaA06g28830D, BnaA06g39380D, BnaA07g06250D, BnaA07g21680D, BnaA07g24530D, BnaA07g26600D, BnaA07g30610D, BnaA07g31940D, BnaA07g34420D, BnaA07g38000D, BnaA07g38390D, BnaA08g03320D, BnaA08g09020D,
BNAA08G12440D, BnaA08g15400D, BnaA08g21730D, BnaA08g27220D, BnaA08g27870D, BnaA08g30000D, BnaA08g30910D, BnaA08g30930D, BnaA08g31050D, BnaA09g04750D, BnaA09g05710D, BnaA09g07110D, BnaA09g12770D, BNAA09G23380D, BnaA09g38470D, BnaA10g06530D, BnaA10g08360D, BnaA10g14320D, BnaA10g16280D, BnaAnng03010D, BNAANNG22530D, BnaAnng22540D, BNAANNG26280D, BnaAnng26290D, BnaAnng27980D,
BnaC01g02930D, BnaC01g14070D, BnaC01g32310D, BnaC01g32320D, BnaC01g39240D, BnaC02g03140D, BnaC02g03760D, BnaC02g32940D, BnaC02g36290D, BnaC02g41630D, BnaC03g08380D, BnaC03g27090D, BnaC03g31730D, BNAC03G39190D, BnaC03g39200D, BnaC03g45960D, BnaC03g54710D, BnaC03g62490D, BnaC03g63010D, BnaC03g67550D, BnaC03g71900D, BnaC03g74860D, BnaC04g16690D, BnaC04g21740D, BnaC04g21800D,
BnaC04g28060D, BnaC04g28390D, BnaC04g37530D, BnaC04g53250D, BnaC05g02520D, BnaC05g14070D, BnaC05g23720D, BnaC05g40160D, BNAC05G40750D, BnaC05g44660D, BnaC06g19600D, BnaC06g21480D, BnaC06g35950D, BnaC06g39250D, BnaC07g15500D, BnaC07g24040D, BnaC07g24050D, BnaC07g27850D, BnaC07g27860D, BnaC07g29140D, BnaC07g31340D, BnaC07g43290D, BnaC07g45900D, BnaC08g03560D, BnaC08g04190D,
BnaC08g16000D, BnaC08g22000D, BNAC08G28920D, BnaC08g31180D, BnaC08g33910D, BnaC08g49490D, BnaC08g49500D, BnaC09g01340D, BNAC09G01350D, BnaC09g05370D, BnaC09g06740D, BnaC09g06820D, BnaC09g19200D, BnaCnng05190D, BnaCnng07770D, BnaCnng24140D, BnaCnng24260D, BnaCnng38300D, BnaCnng45510D, BnaCnng69090D
